MapMan bin: Nucleotide metabolism > purines > extracellular ATP > apyrase (APY)
Species: Amborella trichopoda
Database: MapMan bin assignment (PLAZA 5.0)
Identifier: 6.1.6.2
Parent bin: Nucleotide metabolism > purines > extracellular ATP

Genes assigned to this bin (2):
- ATR0068G047
- ATR0564G464
